Cdk12
Organism: Rattus norvegicus (translated from human by orthology)
Evidence: text mining, prediction, high-throughput screens or automatic expansion of pathway diagrams; not curated as such by hand
Identifier: Q3MJK5
Protein name: Cyclin-dependent kinase 12

Text-mined or predicted regulation:
Egf acts on Cdk12 [BEL-Large-Corpus; PMID 17081983]
Transcription factors without a cited paper, each regulates transcription of Cdk12: A0A8I5ZMQ8 [ARACNe-GTEx, PAZAR, DoRothEA confidence D]; A0A8I5ZPH2 [ReMap, DoRothEA confidence D]; A6HJD2, A6IXY6, A6K7B1, Nr3c1 [ENCODE-proximal]; A6JMJ5 [ENCODE-proximal, HOCOMOCO, JASPAR, ReMap, DoRothEA confidence C]; Egr1, Gata2 [PAZAR, DoRothEA confidence D]; Ets1, Foxa1 [ENCODE-proximal, PAZAR, DoRothEA confidence D]
Phosphorylation at Ser333 by Egf [BEL-Large-Corpus; PMID 17081983]
Phosphorylation at Ser340 by Egf [BEL-Large-Corpus; PMID 17081983]
Phosphorylation at Ser393 by Egf [BEL-Large-Corpus; PMID 17081983]